Histidine biosynthesis in Candidatus Levybacteria bacterium

Genome GCA_016432345.1 (Other_Bacteria); 2 of 11 orthologous groups present.

- HisB1/GmhB, Histidinol phosphatase, HAD superfamily (COG0241; EC 3.1.3.15): HYV37_02275 (QQG40375.1, 409 aa), HYV37_02325 (QQG40385.1, 199 aa), HYV37_02455 (QQG40410.1, 188 aa)
  L-histidinol phosphate + H2O = L-histidinol + phosphate
- HIS2, Histidinol phosphatase, PHP family (COG1387; EC 3.1.3.15): HYV37_02980 (QQG40510.1, 587 aa)
  L-histidinol phosphate + H2O = L-histidinol + phosphate
Not found in this genome: PrsA (COG0462), HisG (COG0040), HisI2 (COG0140), HisI1 (COG0139), HisA (COG0106), HisF (COG0107), HisH (COG0118), HisB2 (COG0131), HisD (COG0141)
